Organism: Oceanicoccus sagamiensis NBRC 107125, genome GCF_002117105.1 (Gammaproteobacteria); 8 of 9 orthologous groups of one pathway present.

- UbiC, Chorismate lyase (COG3161; EC 4.1.3.40): BST96_RS07160 (WP_169713943.1, 185 aa)
  chorismate = 4-hydroxybenzoate + pyruvate
- UbiA, 4-hydroxybenzoate polyprenyltransferase (COG0382; EC 2.5.1.39): BST96_RS07170 (WP_085758042.1, 293 aa)
  an all-trans-polyprenyl diphosphate + 4-hydroxybenzoate = a 4-hydroxy-3-(all-trans-polyprenyl)benzoate + diphosphate
- UbiD, 3-polyprenyl-4-hydroxybenzoate decarboxylase catalytic subunit (COG0043; EC 4.1.1.98): BST96_RS01680 (WP_085757018.1, 549 aa), BST96_RS04255 (WP_085757504.1, 445 aa), BST96_RS04330 (WP_085757518.1, 554 aa), BST96_RS05770 (WP_085757783.1, 488 aa), BST96_RS21205 (WP_085757505.1, 116 aa)
  a 4-hydroxy-3-(all-trans-polyprenyl)benzoate + H(+) = a 2-(all-trans-polyprenyl)phenol + CO2
- UbiX, 3-polyprenyl-4-hydroxybenzoate decarboxylase partner subunit (COG0163; EC 2.5.1.129): BST96_RS04030 (WP_085757460.1, 196 aa)
  dimethylallyl phosphate + FMNH2 = prenylated FMNH2 + phosphate
- UbiH, 2-polyprenyl-6-methoxyphenol hydroxylase (COG0654; EC 1.14.13.240): BST96_RS04135 (WP_085757481.1, 401 aa), BST96_RS04515 (WP_085757555.1, 400 aa), BST96_RS05900 (WP_085757806.1, 406 aa), BST96_RS05905 (WP_240554906.1, 402 aa), BST96_RS10685 (WP_085758696.1, 550 aa), BST96_RS17340 (WP_085759910.1, 401 aa)
  a 2-(all-trans-polyprenyl)phenol + NADPH + O2 + H(+) = a 3-(all-trans-polyprenyl)benzene-1,2-diol + NADP(+) + H2O
- AarF, Probable protein kinase of UbiI (COG0661): BST96_RS08725 (WP_085758332.1, 550 aa)
- UbiG, 2-polyprenyl-6-hydroxyphenol methylase (COG2227; EC 2.1.1.222): BST96_RS00040 (WP_085756728.1, 241 aa), BST96_RS05535 (WP_206045406.1, 202 aa), BST96_RS06335 (WP_085757885.1, 241 aa), BST96_RS06930 (WP_157117888.1, 315 aa), BST96_RS07865 (WP_085758174.1, 194 aa), BST96_RS13445 (WP_085759201.1, 236 aa)
  a 3-(all-trans-polyprenyl)benzene-1,2-diol + S-adenosyl-L-methionine = a 2-methoxy-6-(all-trans-polyprenyl)phenol + S-adenosyl-L-homocysteine + H(+)
- COQ7, Demethoxyubiquinone hydroxylase (COG2941; EC 1.14.99.60): BST96_RS05090 (WP_085757662.1, 213 aa)
  a 5-methoxy-2-methyl-3-(all-trans-polyprenyl)benzene-1,4-diol + AH2 + O2 = a 3-demethylubiquinol + A + H2O
Not found in this genome: COQ4 (COG5031)

Pathway or system: Ubiquinone biosynthesis.
